# DCAF11
Organism: Homo sapiens
Evidence: text mining, prediction, high-throughput screens or automatic expansion of pathway diagrams; not curated as such by hand
Identifier: Q8TEB1
Protein name: DDB1- and CUL4-associated factor 11

Text-mined or predicted regulation:
- Transcription factors without a cited paper, each regulates transcription of DCAF11: ATF3, CEBPB, CTCF, EP300, ESRRA, FOS, FOXA1, FOXA2, HNF4A, HNF4G, JUND, MAFF, MAFK, NR3C1, PPARGC1A, RAD21, RXRA, SIN3A, SP1, SREBF2, TCF12 [ENCODE-proximal]; CCNT2, E2F6, GATA2, SPI1, TAL1 [ENCODE-distal]; CEBPZ, DEAF1, ELK4, HOXB7, RFX5, SP2, ZBTB33 [ReMap, DoRothEA confidence D]; E2F4, TFAP2C [PAZAR, DoRothEA confidence D]; IRF3, SREBF1 [ENCODE-proximal, ReMap, DoRothEA confidence D]; MYC [ENCODE-proximal, RegNetwork, TRED, DoRothEA confidence D]